5-phospho-alpha-D-ribose 1-diphosphate biosynthesis in Lachancea quebecensis

Class: Metabolic intermediate biosynthesis. Proteins placed by automatic annotation (unreviewed entries).

Sub-pathway: 5-phospho-alpha-D-ribose 1-diphosphate from D-ribose 5-phosphate (route I)
Step 1 of 1: ribose-phosphate diphosphokinase (EC 2.7.6.1). Genes: LAQU0_S01e09582g (A0A0N7MKV9), LAQU0_S03e05050g (A0A0N7ML81), LAQU0_S18e00232g (A0A0N7MMB2), LAQU0_S01e01992g (A0A0P1KKW9)
  D-ribose 5-phosphate + ATP = 5-phospho-alpha-D-ribose 1-diphosphate + AMP + H(+) [RHEA:15609]
